Lipid metabolism > glycerolipid biosynthesis > diacylglycerol > phosphatidate phosphatase (LPP-epsilon)
Salvia bowleyana, MapMan bin assignment (PLAZA 5.0)

Identifier: 5.2.2.4
Parent bin: Lipid metabolism > glycerolipid biosynthesis > diacylglycerol

Genes assigned to this bin (4):
- SalBow1G7918
- SalBow8G0597
- SalBow8G4131
- SalBow1G7215
